LOC101510160 targets
Cicer arietinum, PlantRegMap

Product: protein BRASSINAZOLE-RESISTANT 1
Method: promoter scan with the factor's binding motif, no further support

Genes with the motif in their promoter (717):
atpF, LOC101488218, LOC101488233, LOC101488242, LOC101488243, LOC101488424, LOC101488435, LOC101488467, LOC101488485, LOC101488502, LOC101488582, LOC101488643, LOC101488666, LOC101488690, LOC101488786, LOC101488880, LOC101488915, LOC101488945, LOC101488980, LOC101488999, LOC101489033, LOC101489055, LOC101489058, LOC101489118, LOC101489125,
LOC101489138, LOC101489179, LOC101489189, LOC101489225, LOC101489252, LOC101489260, LOC101489271, LOC101489343, LOC101489362, LOC101489433, LOC101489470, LOC101489524, LOC101489648, LOC101489696, LOC101489715, LOC101489739, LOC101489793, LOC101489803, LOC101489838, LOC101489879, LOC101489905, LOC101489960, LOC101489965, LOC101489977, LOC101490010,
LOC101490025, LOC101490064, LOC101490103, LOC101490107, LOC101490160, LOC101490191, LOC101490247, LOC101490269, LOC101490280, LOC101490348, LOC101490371, LOC101490383, LOC101490461, LOC101490463, LOC101490493, LOC101490506, LOC101490587, LOC101490596, LOC101490623, LOC101490647, LOC101490723, LOC101490728, LOC101490753, LOC101490806, LOC101490838,
LOC101490879, LOC101490899, LOC101490960, LOC101490977, LOC101490978, LOC101491103, LOC101491105, LOC101491189, LOC101491222, LOC101491250, LOC101491261, LOC101491274, LOC101491285, LOC101491306, LOC101491311, LOC101491420, LOC101491470, LOC101491557, LOC101491565, LOC101491567, LOC101491631, LOC101491637, LOC101491648, LOC101491671, LOC101491699,
LOC101491736, LOC101491752, LOC101491788, LOC101491841, LOC101491886, LOC101491893, LOC101491931, LOC101492014, LOC101492021, LOC101492024, LOC101492126, LOC101492177, LOC101492234, LOC101492296, LOC101492350, LOC101492362, LOC101492383, LOC101492416, LOC101492452, LOC101492483, LOC101492546, LOC101492636, LOC101492725, LOC101492742, LOC101492760,
LOC101492894, LOC101492923, LOC101492924, LOC101492941, LOC101492979, LOC101493077, LOC101493090, LOC101493209, LOC101493236, LOC101493327, LOC101493334, LOC101493338, LOC101493340, LOC101493475, LOC101493484, LOC101493523, LOC101493635, LOC101493665, LOC101493680, LOC101493707, LOC101493765, LOC101493872, LOC101493908, LOC101494072, LOC101494158,
LOC101494177, LOC101494195, LOC101494267, LOC101494316, LOC101494434, LOC101494460, LOC101494467, LOC101494520, LOC101494580, LOC101494618, LOC101494694, LOC101494841, LOC101494871, LOC101494957, LOC101494962, LOC101494974, LOC101494995, LOC101495002, LOC101495049, LOC101495056, LOC101495079, LOC101495134, LOC101495138, LOC101495160, LOC101495249,
LOC101495294, LOC101495416, LOC101495488, LOC101495519, LOC101495587, LOC101495637, LOC101495701, LOC101495704, LOC101495754, LOC101495762, LOC101495793, LOC101495807, LOC101495826, LOC101495871, LOC101495889, LOC101495943, LOC101495995, LOC101496050, LOC101496058, LOC101496136, LOC101496143, LOC101496232, LOC101496245, LOC101496296, LOC101496311,
LOC101496327, LOC101496432, LOC101496449, LOC101496466, LOC101496489, LOC101496555, LOC101496560, LOC101496587, LOC101496645, LOC101496663, LOC101496676, LOC101496714, LOC101496724, LOC101496732, LOC101496767, LOC101496790, LOC101496799, LOC101496831, LOC101496876, LOC101496910, LOC101496999, LOC101497000, LOC101497027, LOC101497069, LOC101497088,
LOC101497120, LOC101497175, LOC101497214, LOC101497226, LOC101497264, LOC101497329, LOC101497331, LOC101497346, LOC101497433, LOC101497463, LOC101497492, LOC101497506, LOC101497560, LOC101497715, LOC101497730, LOC101497754, LOC101497818, LOC101497873, LOC101497877, LOC101497989, LOC101498044, LOC101498067, LOC101498100, LOC101498104, LOC101498268,
LOC101498324, LOC101498359, LOC101498377, LOC101498387, LOC101498430, LOC101498438, LOC101498473, LOC101498529, LOC101498563, LOC101498598, LOC101498603, LOC101498646, LOC101498668, LOC101498671, LOC101498789, LOC101498794, LOC101498818, LOC101498907, LOC101498972, LOC101498996, LOC101499028, LOC101499033, LOC101499095, LOC101499125, LOC101499138,
LOC101499253, LOC101499268, LOC101499309, LOC101499327, LOC101499339, LOC101499340, LOC101499355, LOC101499376, LOC101499411, LOC101499424, LOC101499459, LOC101499466, LOC101499485, LOC101499508, LOC101499518, LOC101499592, LOC101499659, LOC101499706, LOC101499714, LOC101499717, LOC101499741, LOC101499911, LOC101499953, LOC101499997, LOC101500035,
LOC101500103, LOC101500149, LOC101500203, LOC101500228, LOC101500311, LOC101500447, LOC101500552, LOC101500578, LOC101500579, LOC101500634, LOC101500668, LOC101500721, LOC101500751, LOC101500943, LOC101500955, LOC101501008, LOC101501136, LOC101501154, LOC101501156, LOC101501167, LOC101501172, LOC101501197, LOC101501216, LOC101501247, LOC101501282,
LOC101501288, LOC101501349, LOC101501657, LOC101501665, LOC101501700, LOC101501718, LOC101501721, LOC101501727, LOC101501848, LOC101501851, LOC101501866, LOC101501918, LOC101501971, LOC101502054, LOC101502106, LOC101502110, LOC101502147, LOC101502178, LOC101502192, LOC101502213, LOC101502259, LOC101502456, LOC101502516, LOC101502546, LOC101502547,
LOC101502586, LOC101502627, LOC101502631, LOC101502643, LOC101502689, LOC101502708, LOC101502808, LOC101502859, LOC101502994, LOC101502998, LOC101503014, LOC101503055, LOC101503088, LOC101503112, LOC101503285, LOC101503302, LOC101503324, LOC101503352, LOC101503368, LOC101503397, LOC101503749, LOC101503888, LOC101503907, LOC101503928, LOC101504007,
LOC101504080, LOC101504161, LOC101504197, LOC101504199, LOC101504214, LOC101504256, LOC101504359, LOC101504361, LOC101504383, LOC101504387, LOC101504401, LOC101504435, LOC101504452, LOC101504511, LOC101504512, LOC101504596, LOC101504769, LOC101504927, LOC101504929, LOC101504943, LOC101504954, LOC101504955, LOC101504978, LOC101504998, LOC101505058,
LOC101505094, LOC101505095, LOC101505101, LOC101505180, LOC101505210, LOC101505476, LOC101505546, LOC101505575, LOC101505588, LOC101505619, LOC101505629, LOC101505647, LOC101505686, LOC101505687, LOC101505696, LOC101505832, LOC101505851, LOC101505893, LOC101505965, LOC101505987, LOC101506068, LOC101506071, LOC101506120, LOC101506148, LOC101506193,
LOC101506239, LOC101506255, LOC101506285, LOC101506290, LOC101506367, LOC101506431, LOC101506434, LOC101506475, LOC101506510, LOC101506526, LOC101506535, LOC101506543, LOC101506546, LOC101506590, LOC101506682, LOC101506718, LOC101506750, LOC101506812, LOC101506844, LOC101506856, LOC101506893, LOC101506937, LOC101507227, LOC101507240, LOC101507341,
LOC101507427, LOC101507463, LOC101507523, LOC101507562, LOC101507589, LOC101507685, LOC101507698, LOC101507733, LOC101507747, LOC101507779, LOC101507797, LOC101507844, LOC101507876, LOC101507915, LOC101507951, LOC101508004, LOC101508035, LOC101508074, LOC101508078, LOC101508104, LOC101508165, LOC101508175, LOC101508191, LOC101508206, LOC101508225,
LOC101508280, LOC101508308, LOC101508428, LOC101508442, LOC101508467, LOC101508522, LOC101508563, LOC101508599, LOC101508693, LOC101508720, LOC101508725, LOC101508772, LOC101508777, LOC101508780, LOC101508947, LOC101509018, LOC101509118, LOC101509146, LOC101509203, LOC101509207, LOC101509328, LOC101509339, LOC101509384, LOC101509399, LOC101509406,
LOC101509448, LOC101509519, LOC101509530, LOC101509580, LOC101509614, LOC101509645, LOC101509670, LOC101509733, LOC101509803, LOC101509833, LOC101509852, LOC101509925, LOC101509943, LOC101509945, LOC101509951, LOC101510022, LOC101510038, LOC101510093, LOC101510170, LOC101510237, LOC101510252, LOC101510290, LOC101510382, LOC101510430, LOC101510474,
LOC101510475, LOC101510478, LOC101510486, LOC101510510, LOC101510520, LOC101510570, LOC101510593, LOC101510599, LOC101510612, LOC101510671, LOC101510717, LOC101510742, LOC101510779, LOC101510802, LOC101510808, LOC101510867, LOC101510874, LOC101510958, LOC101511066, LOC101511080, LOC101511135, LOC101511186, LOC101511231, LOC101511246, LOC101511268,
LOC101511284, LOC101511289, LOC101511304, LOC101511364, LOC101511480, LOC101511507, LOC101511561, LOC101511571, LOC101511619, LOC101511673, LOC101511679, LOC101511707, LOC101511768, LOC101511780, LOC101511788, LOC101511797, LOC101511847, LOC101511880, LOC101511893, LOC101511903, LOC101511913, LOC101511969, LOC101511994, LOC101512064, LOC101512113,
LOC101512146, LOC101512181, LOC101512270, LOC101512295, LOC101512331, LOC101512361, LOC101512441, LOC101512450, LOC101512462, LOC101512533, LOC101512564, LOC101512600, LOC101512652, LOC101512782, LOC101512899, LOC101512902, LOC101513023, LOC101513026, LOC101513036, LOC101513081, LOC101513087, LOC101513106, LOC101513149, LOC101513190, LOC101513220,
LOC101513255, LOC101513261, LOC101513284, LOC101513392, LOC101513480, LOC101513544, LOC101513578, LOC101513593, LOC101513679, LOC101513699, LOC101513710, LOC101513724, LOC101513805, LOC101513823, LOC101513918, LOC101514004, LOC101514019, LOC101514038, LOC101514045, LOC101514053, LOC101514087, LOC101514142, LOC101514155, LOC101514158, LOC101514160,
LOC101514163, LOC101514171, LOC101514193, LOC101514212, LOC101514299, LOC101514386, LOC101514389, LOC101514413, LOC101514492, LOC101514562, LOC101514566, LOC101514626, LOC101514627, LOC101514668, LOC101514723, LOC101514747, LOC101514775, LOC101514805, LOC101514827, LOC101514876, LOC101514882, LOC101514952, LOC101514990, LOC101515123, LOC101515146,
LOC101515236, LOC101515280, LOC101515508, LOC101515517, LOC101515571, LOC101515665, LOC101515681, LOC101515722, LOC101515745, LOC105851104, LOC105851154, LOC105851233, LOC105851241, LOC105851243, LOC105851273, LOC105851285, LOC105851306, LOC105851319, LOC105851335, LOC105851341, LOC105851343, LOC105851391, LOC105851451, LOC105851473, LOC105851555,
LOC105851582, LOC105851687, LOC105851701, LOC105851725, LOC105851866, LOC105851879, LOC105851914, LOC105851917, LOC105852012, LOC105852017, LOC105852087, LOC105852231, LOC105852281, LOC105852285, LOC105852336, LOC105852377, LOC105852403, LOC105852607, LOC105852630, LOC105852644, LOC105852666, LOC105852742, LOC105852787, LOC105852790, LOC105852809,
LOC105852831, LOC105852833, LOC105852849, LOC105852874, LOC105852880, LOC105852951, LOC105852979, LOC105853065, LOC105853078, LOC105853133, TRNAA-UGC, TRNAF-GAA, TRNAI-UAU, TRNAK-UUU, TRNAM-CAU, UGT82A3, UGT91H8
